A KEGG organism pathway
Organism: Acinetobacter corruptisaponis (Prokaryotes > Bacteria > other Gammaproteobacteria > Acinetobacter)
Derived from the reference map by orthology, which does not show that the pathway is active here.
Only part of this genome's gene assignments is listed here.

Reactions
- 7-Methyl-3-oxo-6-octenoyl-CoA => 5-Methylhex-4-enoyl-CoA. 7-Methyl-3-oxo-6-octenoyl-CoA + CoA <=> 5-Methylhex-4-enoyl-CoA + Acetyl-CoA (R08091, EC 2.3.1.16). Catalysed by acetyl-CoA acyltransferase: fadA (QLH32_09300).
- (2E)-5-Methylhexa-2,4-dienoyl-CoA => 3-Hydroxy-5-methylhex-4-enoyl-CoA. (2E)-5-Methylhexa-2,4-dienoyl-CoA + H2O <=> 3-Hydroxy-5-methylhex-4-enoyl-CoA (R08093, EC 4.2.1.17). Catalysed by 3-hydroxyacyl-CoA dehydrogenase / enoyl-CoA hydratase / 3-hydroxybutyryl-CoA epimerase: QLH32_07595; 3-hydroxyacyl-CoA dehydrogenase / enoyl-CoA hydratase / 3-hydroxybutyryl-CoA epimerase / enoyl-CoA isomerase: fadB (QLH32_09295).
- 3-Hydroxy-5-methylhex-4-enoyl-CoA => 5-Methyl-3-oxo-4-hexenoyl-CoA. 3-Hydroxy-5-methylhex-4-enoyl-CoA + NAD+ <=> 5-Methyl-3-oxo-4-hexenoyl-CoA + NADH + H+ (R08094, EC 1.1.1.35). Catalysed by 3-hydroxyacyl-CoA dehydrogenase / enoyl-CoA hydratase / 3-hydroxybutyryl-CoA epimerase: QLH32_07595; 3-hydroxyacyl-CoA dehydrogenase / enoyl-CoA hydratase / 3-hydroxybutyryl-CoA epimerase / enoyl-CoA isomerase: fadB.
- 5-Methyl-3-oxo-4-hexenoyl-CoA => 3-Methylcrotonyl-CoA. 5-Methyl-3-oxo-4-hexenoyl-CoA + CoA <=> 3-Methylcrotonyl-CoA + Acetyl-CoA (R08095, EC 2.3.1.16). Catalysed by acetyl-CoA acyltransferase: fadA.
- cis-2-Methyl-5-isopropylhexa-2,5-dienoyl-CoA => 3-Hydroxy-2,6-dimethyl-5-methylene-heptanoyl-CoA. cis-2-Methyl-5-isopropylhexa-2,5-dienoyl-CoA + H2O <=> 3-Hydroxy-2,6-dimethyl-5-methylene-heptanoyl-CoA (R06411, EC 4.2.1.17). Catalysed by 3-hydroxyacyl-CoA dehydrogenase / enoyl-CoA hydratase / 3-hydroxybutyryl-CoA epimerase: QLH32_07595; 3-hydroxyacyl-CoA dehydrogenase / enoyl-CoA hydratase / 3-hydroxybutyryl-CoA epimerase / enoyl-CoA isomerase: fadB.
- trans-2-Methyl-5-isopropylhexa-2,5-dienoyl-CoA => 3-Hydroxy-2,6-dimethyl-5-methylene-heptanoyl-CoA. trans-2-Methyl-5-isopropylhexa-2,5-dienoyl-CoA + H2O <=> 3-Hydroxy-2,6-dimethyl-5-methylene-heptanoyl-CoA (R06412, EC 4.2.1.17). Catalysed by 3-hydroxyacyl-CoA dehydrogenase / enoyl-CoA hydratase / 3-hydroxybutyryl-CoA epimerase: QLH32_07595; 3-hydroxyacyl-CoA dehydrogenase / enoyl-CoA hydratase / 3-hydroxybutyryl-CoA epimerase / enoyl-CoA isomerase: fadB.

This pathway is Pinene, camphor and geraniol degradation - Acinetobacter corruptisaponis.
KEGG pathway acot00907
Class: Metabolism > Metabolism of terpenoids and polyketides
